EMBL GEMs Chroogloeocystis siderophila 5 2 s c 1: Transport, Inner Membrane
Organism: Chroogloeocystis siderophila 5 2 s c 1
101 reactions and 46 genes.
The model file names no subsystems; reactions are grouped by the subsystem or pathway that their identifiers have in BiGG, VMH, KEGG or MetaCyc, so a group may be only a fragment of its pathway.

1. 1,2 diacylglycerol transport via flipping (periplasm to cytoplasm, n-C14:1)
   1,2-Diacyl-sn-glycerol (ditetradec-7-enoyl, n-C14:1) [periplasm] => 1,2-Diacyl-sn-glycerol (ditetradec-7-enoyl, n-C14:1) [cytosol]

2. 1,2 diacylglycerol transport via flipping (periplasm to cytoplasm, n-C16:0)
   1,2-Diacyl-sn-glycerol (dihexadecanoyl, n-C16:0) [periplasm] => 1,2-Diacyl-sn-glycerol (dihexadecanoyl, n-C16:0) [cytosol]

3. 1,2 diacylglycerol transport via flipping (periplasm to cytoplasm, n-C16:1)
   1,2-Diacyl-sn-glycerol (dihexadec-9-enoyl, n-C16:1) [periplasm] => 1,2-Diacyl-sn-glycerol (dihexadec-9-enoyl, n-C16:1) [cytosol]

4. 1,2 diacylglycerol transport via flipping (periplasm to cytoplasm, n-C18:0)
   1,2-Diacyl-sn-glycerol (dioctadecanoyl, n-C18:0) [periplasm] => 1,2-Diacyl-sn-glycerol (dioctadecanoyl, n-C18:0) [cytosol]

5. 1,2 diacylglycerol transport via flipping (periplasm to cytoplasm, n-C18:1)
   1,2-Diacyl-sn-glycerol (dioctadec-11-enoyl, n-C18:1) [periplasm] => 1,2-Diacyl-sn-glycerol (dioctadec-11-enoyl, n-C18:1) [cytosol]

6. 2-Acyl-sn-glycero-3-phosphatidate (n-C12:0) transporter via facilitated diffusion (periplasm)
   2-dodecanoyl-sn-glycerol 3-phosphate [periplasm] => 2-dodecanoyl-sn-glycerol 3-phosphate [cytosol]

7. 2-Acyl-sn-glycero-3-phosphatidate (n-C14:0) transporter via facilitated diffusion (periplasm)
   2-tetradecanoyl-sn-glycerol 3-phosphate [periplasm] => 2-tetradecanoyl-sn-glycerol 3-phosphate [cytosol]

8. 2-Acyl-sn-glycero-3-phosphatidate (n-C16:1) transporter via facilitated diffusion (periplasm)
   2-hexadec-9-enoyl-sn-glycerol 3-phosphate [periplasm] => 2-hexadec-9-enoyl-sn-glycerol 3-phosphate [cytosol]

9. 2-Acyl-sn-glycero-3-phosphatidate (n-C18:0) transporter via facilitated diffusion (periplasm)
   2-octadecanoyl-sn-glycerol 3-phosphate [periplasm] => 2-octadecanoyl-sn-glycerol 3-phosphate [cytosol]

10. 2-Acyl-sn-glycero-3-phosphatidate (n-C18:1) transporter via facilitated diffusion (periplasm)
   2-octadec-11-enoyl-sn-glycerol 3-phosphate [periplasm] => 2-octadec-11-enoyl-sn-glycerol 3-phosphate [cytosol]

11. 2-Acyl-sn-glycero-3-phosphoethanolamine (n-C12:0) transporter via facilitated diffusion (periplasm)
   2-Acyl-sn-glycero-3-phosphoethanolamine (n-C12:0) [periplasm] => 2-Acyl-sn-glycero-3-phosphoethanolamine (n-C12:0) [cytosol]

12. 2-Acyl-sn-glycero-3-phosphoethanolamine (n-C14:0) transporter via facilitated diffusion (periplasm)
   2-Acyl-sn-glycero-3-phosphoethanolamine (n-C14:0) [periplasm] => 2-Acyl-sn-glycero-3-phosphoethanolamine (n-C14:0) [cytosol]

13. 2-Acyl-sn-glycero-3-phosphoethanolamine (n-C14:1) transporter via facilitated diffusion (periplasm)
   2-Acyl-sn-glycero-3-phosphoethanolamine (n-C14:1) [periplasm] => 2-Acyl-sn-glycero-3-phosphoethanolamine (n-C14:1) [cytosol]

14. 2-Acyl-sn-glycero-3-phosphoethanolamine (n-C16:0) transporter via facilitated diffusion (periplasm)
   2-Acyl-sn-glycero-3-phosphoethanolamine (n-C16:0) [periplasm] => 2-Acyl-sn-glycero-3-phosphoethanolamine (n-C16:0) [cytosol]

15. 2-Acyl-sn-glycero-3-phosphoethanolamine (n-C16:1) transporter via facilitated diffusion (periplasm)
   2-Acyl-sn-glycero-3-phosphoethanolamine (n-C16:1) [periplasm] => 2-Acyl-sn-glycero-3-phosphoethanolamine (n-C16:1) [cytosol]

16. 2-Acyl-sn-glycero-3-phosphoethanolamine (n-C18:0) transporter via facilitated diffusion (periplasm)
   2-Acyl-sn-glycero-3-phosphoethanolamine (n-C18:0) [periplasm] => 2-Acyl-sn-glycero-3-phosphoethanolamine (n-C18:0) [cytosol]

17. 2-Acyl-sn-glycero-3-phosphoethanolamine (n-C18:1) transporter via facilitated diffusion (periplasm)
   2-Acyl-sn-glycero-3-phosphoethanolamine (n-C18:1) [periplasm] => 2-Acyl-sn-glycero-3-phosphoethanolamine (n-C18:1) [cytosol]

18. 2-Acyl-sn-glycero-3-phosphoglycerol (n-C12:0) transporter via facilitated diffusion (periplasm)
   2-Acyl-sn-glycero-3-phosphoglycerol (n-C12:0) [periplasm] => 2-Acyl-sn-glycero-3-phosphoglycerol (n-C12:0) [cytosol]

19. 2-Acyl-sn-glycero-3-phosphoglycerol (n-C14:0) transporter via facilitated diffusion (periplasm)
   2-Acyl-sn-glycero-3-phosphoglycerol (n-C14:0) [periplasm] => 2-Acyl-sn-glycero-3-phosphoglycerol (n-C14:0) [cytosol]

20. 2-Acyl-sn-glycero-3-phosphoglycerol (n-C14:1) transporter via facilitated diffusion (periplasm)
   2-Acyl-sn-glycero-3-phosphoglycerol (n-C14:1) [periplasm] => 2-Acyl-sn-glycero-3-phosphoglycerol (n-C14:1) [cytosol]

21. 2-Acyl-sn-glycero-3-phosphoglycerol (n-C16:0) transporter via facilitated diffusion (periplasm)
   2-Acyl-sn-glycero-3-phosphoglycerol (n-C16:0) [periplasm] => 2-Acyl-sn-glycero-3-phosphoglycerol (n-C16:0) [cytosol]

22. 2-Acyl-sn-glycero-3-phosphoglycerol (n-C18:0) transporter via facilitated diffusion (periplasm)
   2-Acyl-sn-glycero-3-phosphoglycerol (n-C18:0) [periplasm] => 2-Acyl-sn-glycero-3-phosphoglycerol (n-C18:0) [cytosol]

23. 3OXOADPt LPAREN pp RPAREN
   H+ [periplasm] + 3-Oxoadipate [periplasm] <=> H+ [cytosol] + 3-Oxoadipate [cytosol]

24. 4 hydroxyphenylacetate transport in via proton symport periplasm
   H+ [periplasm] + 4-Hydroxyphenylacetate [periplasm] => H+ [cytosol] + 4-Hydroxyphenylacetate [cytosol]
   Genes: WP_084544379.1

25. Acetate reversible transport via proton symport (periplasm)
   Acetate [periplasm] + H+ [periplasm] <=> Acetate [cytosol] + H+ [cytosol]
   Genes: WP_073551426.1

26. Na+/Acetate symport (periplasm)
   Acetate [periplasm] + Sodium [periplasm] <=> Acetate [cytosol] + Sodium [cytosol]
   Genes: WP_073551426.1

27. Adenine transport via proton symport (reversible) (periplasm)
   Adenine [periplasm] + H+ [periplasm] <=> Adenine [cytosol] + H+ [cytosol]
   Genes: WP_073548131.1

28. L-alanine transport via ABC system (periplasm)
   ATP [cytosol] + H2O [cytosol] + L-Alanine [periplasm] => ADP [cytosol] + L-Alanine [cytosol] + H+ [cytosol] + Phosphate [cytosol]
   Genes: WP_073547824.1 and WP_073550476.1 and WP_073550690.1 and WP_073550691.1 and WP_073551475.1

29. D-alanyl-D-alanine (DalaDala) transport via ABC system (periplasm)
   ATP [cytosol] + H2O [cytosol] + D-Alanyl-D-alanine [periplasm] => ADP [cytosol] + D-Alanyl-D-alanine [cytosol] + H+ [cytosol] + Phosphate [cytosol]
   Genes: WP_073547936.1 and WP_073548061.1 and WP_073548062.1 and WP_073550404.1 and WP_073550405.1

30. Bicarbonate transport via ABC system (periplasm)
   ATP [cytosol] + H2O [cytosol] + Bicarbonate [periplasm] => ADP [cytosol] + H+ [cytosol] + Bicarbonate [cytosol] + Phosphate [cytosol]
   Genes: WP_073547891.1 and WP_073547892.1 and WP_073547894.1 and WP_073550530.1

31. Butyrate transport via proton symport, reversible (periplasm)
   Butyrate (n-C4:0) [periplasm] + H+ [periplasm] <=> Butyrate (n-C4:0) [cytosol] + H+ [cytosol]
   Genes: WP_073551426.1

32. Butyrate transport via sodium symport (periplasm)
   Butyrate (n-C4:0) [periplasm] + Sodium [periplasm] => Butyrate (n-C4:0) [cytosol] + Sodium [cytosol]
   Genes: WP_073551426.1

33. Calcium transport via ABC system (periplasm), EC 3.6.3.8
   ATP [cytosol] + H2O [cytosol] + Calcium [periplasm] => ADP [cytosol] + Calcium [cytosol] + H+ [cytosol] + Phosphate [cytosol]
   Genes: WP_073550970.1

34. L-Cysteinylglycine (Cys-Gly) transport via ABC system (periplasm)
   ATP [cytosol] + H2O [cytosol] + Cys-Gly [periplasm] => ADP [cytosol] + Cys-Gly [cytosol] + H+ [cytosol] + Phosphate [cytosol]
   Genes: WP_073547936.1 and WP_073548061.1 and WP_073548062.1 and WP_073550404.1 and WP_073550405.1

35. Cytosine transport in via proton symport (periplasm)
   Cytosine [periplasm] + H+ [periplasm] => Cytosine [cytosol] + H+ [cytosol]
   Genes: WP_073548770.1

36. Copper transport via ABC system (periplasm), EC 3.6.3.4
   ATP [cytosol] + H2O [cytosol] + Cu2+ [periplasm] => ADP [cytosol] + Cu2+ [cytosol] + H+ [cytosol] + Phosphate [cytosol]
   Genes: WP_073550175.1

37. L-cysteine export via facilitated transport
   L-Cysteine [cytosol] => L-Cysteine [periplasm]
   Genes: WP_073549053.1

38. D-alanine transport in via proton symport (periplasm)
   D-Alanine [periplasm] + H+ [periplasm] => D-Alanine [cytosol] + H+ [cytosol]

39. D-arabinose transport via proton antiport (periplasm)
   H+ [periplasm] + D Arabinose [cytosol] => H+ [cytosol] + D Arabinose [periplasm]
   Genes: WP_073549180.1

40. Enterochelin transport2 via ABC system periplasm
   ATP [cytosol] + Enterochelin [cytosol] + H2O [cytosol] => ADP [cytosol] + H+ [cytosol] + Phosphate [cytosol] + Enterochelin [periplasm]
   Genes: WP_073549419.1

41. Formamide transport
   Formamide [cytosol] <=> Formamide [periplasm]

42. D-gluconate transport via proton symport, reversible (periplasm)
   D-Gluconate [periplasm] + H+ [periplasm] <=> D-Gluconate [cytosol] + H+ [cytosol]
   Genes: WP_073549287.1

43. D-glucose transport in via proton symport (periplasm)
   D-Glucose [periplasm] + H+ [periplasm] => D-Glucose [cytosol] + H+ [cytosol]
   Genes: WP_073550118.1

44. L-glutamine transport via ABC system (periplasm), EC 3.6.3.21
   ATP [cytosol] + H2O [cytosol] + L-Glutamine [periplasm] => ADP [cytosol] + L-Glutamine [cytosol] + H+ [cytosol] + Phosphate [cytosol]
   Genes: (WP_073548737.1 and WP_073548738.1) or (WP_073547824.1 and WP_073550476.1 and WP_073550690.1 and WP_073550691.1 and WP_073551475.1)

45. 4-aminobutyrate/glutamate antiport (periplasm)
   4-Aminobutanoate [cytosol] + L-Glutamate [periplasm] <=> L-Glutamate [cytosol] + 4-Aminobutanoate [periplasm]

46. Glycerol transport via channel (periplasm)
   Glycerol [cytosol] <=> Glycerol [periplasm]
   Genes: none (spontaneous)

47. Glutathione export via ABC system (cytoplasm to periplasm)
   ATP [cytosol] + Reduced glutathione [cytosol] + H2O [cytosol] => ADP [cytosol] + H+ [cytosol] + Phosphate [cytosol] + Reduced glutathione [periplasm]
   Genes: WP_073548150.1

48. Guanine transport in via proton symport (periplasm)
   Guanine [periplasm] + H+ [periplasm] => Guanine [cytosol] + H+ [cytosol]
   Genes: WP_073548131.1

49. Guanine transport via diffusion (periplasm)
   Guanine [periplasm] <=> Guanine [cytosol]

50. Bicarbonate transport (Na/HCO3 cotransport periplasme)
   Sodium [periplasm] + Bicarbonate [periplasm] => Bicarbonate [cytosol] + Sodium [cytosol]
   Genes: WP_073548515.1 or WP_073550964.1

51. H2O transport via diffusion (periplasm)
   H2O [periplasm] <=> H2O [cytosol]
   Genes: WP_073547797.1 (can also be spontaneous)

52. H2s transport (periplasm)
   Hydrogen sulfide [cytosol] => Hydrogen sulfide [periplasm]
   Genes: none (spontaneous)

53. L-histidine transport via ABC system (periplasm), EC 3.6.3.21
   ATP [cytosol] + H2O [cytosol] + L-Histidine [periplasm] => ADP [cytosol] + H+ [cytosol] + L-Histidine [cytosol] + Phosphate [cytosol]
   Genes: (WP_073548737.1 and WP_073548738.1) or (WP_073547824.1 and WP_073550476.1 and WP_073550690.1 and WP_073550691.1 and WP_073551475.1)

54. L-histidine reversible transport via proton symport (periplasm)
   H+ [periplasm] + L-Histidine [periplasm] <=> H+ [cytosol] + L-Histidine [cytosol]

55. Na+/myo-inositol symporter (periplasm)
   Myo-Inositol [periplasm] + Sodium [periplasm] => Myo-Inositol [cytosol] + Sodium [cytosol]
   Genes: WP_073550891.1

56. KDO(2)-lipid IV A transport via ABC system (periplasm)
   ATP [cytosol] + H2O [cytosol] + KDO(2)-lipid IV(A) [cytosol] => ADP [cytosol] + H+ [cytosol] + Phosphate [cytosol] + KDO(2)-lipid IV(A) [periplasm]
   Genes: WP_073549976.1 or WP_073551709.1

57. L-leucine transport via ABC system (periplasm)
   ATP [cytosol] + H2O [cytosol] + L-Leucine [periplasm] => ADP [cytosol] + H+ [cytosol] + L-Leucine [cytosol] + Phosphate [cytosol]
   Genes: WP_073547824.1 and WP_073550476.1 and WP_073550690.1 and WP_073550691.1 and WP_073551475.1

58. L-lysine transport via ABC system (periplasm), EC 3.6.3.21
   ATP [cytosol] + H2O [cytosol] + L-Lysine [periplasm] => ADP [cytosol] + H+ [cytosol] + L-Lysine [cytosol] + Phosphate [cytosol]
   Genes: WP_073548737.1 and WP_073548738.1

59. Melibiose transport in via symport (periplasm)
   H+ [periplasm] + Melibiose [periplasm] => H+ [cytosol] + Melibiose [cytosol]
   Genes: WP_073548865.1

60. Nitrate transport via ABC system (periplasm), EC 3.6.3.26
   ATP [cytosol] + H2O [cytosol] + Nitrate [periplasm] => ADP [cytosol] + H+ [cytosol] + Nitrate [cytosol] + Phosphate [cytosol]
   Genes: WP_073547894.1 and WP_073550528.1 and WP_073550530.1

61. Phosphatidate transport via ABC system (n-C12:0, periplasm)
   ATP [cytosol] + H2O [cytosol] + 1,2-didodecanoyl-sn-glycerol 3-phosphate [cytosol] => ADP [cytosol] + H+ [cytosol] + Phosphate [cytosol] + 1,2-didodecanoyl-sn-glycerol 3-phosphate [periplasm]
   Genes: WP_073549976.1 or WP_073551709.1 or WP_084544292.1

62. Phosphatidate transport via ABC system (n-C14:0, periplasm)
   ATP [cytosol] + H2O [cytosol] + 1,2-ditetradecanoyl-sn-glycerol 3-phosphate [cytosol] => ADP [cytosol] + H+ [cytosol] + Phosphate [cytosol] + 1,2-ditetradecanoyl-sn-glycerol 3-phosphate [periplasm]
   Genes: WP_073549976.1 or WP_073551709.1 or WP_084544292.1

63. Phosphatidate transport via ABC system (n-C14:1, periplasm)
   ATP [cytosol] + H2O [cytosol] + 1,2-ditetradec-7-enoyl-sn-glycerol 3-phosphate [cytosol] => ADP [cytosol] + H+ [cytosol] + Phosphate [cytosol] + 1,2-ditetradec-7-enoyl-sn-glycerol 3-phosphate [periplasm]
   Genes: WP_073549976.1 or WP_073551709.1 or WP_084544292.1

64. Phosphatidate transport via ABC system (n-C16:0, periplasm)
   ATP [cytosol] + H2O [cytosol] + 1,2-dihexadecanoyl-sn-glycerol 3-phosphate [cytosol] => ADP [cytosol] + H+ [cytosol] + Phosphate [cytosol] + 1,2-dihexadecanoyl-sn-glycerol 3-phosphate [periplasm]
   Genes: WP_073549976.1 or WP_073551709.1 or WP_084544292.1

65. Phosphatidate transport via ABC system (n-C16:1, periplasm)
   ATP [cytosol] + H2O [cytosol] + 1,2-dihexadec-9-enoyl-sn-glycerol 3-phosphate [cytosol] => ADP [cytosol] + H+ [cytosol] + Phosphate [cytosol] + 1,2-dihexadec-9-enoyl-sn-glycerol 3-phosphate [periplasm]
   Genes: WP_073549976.1 or WP_073551709.1 or WP_084544292.1

66. Phosphatidate transport via ABC system (n-C18:0, periplasm)
   ATP [cytosol] + H2O [cytosol] + 1,2-dioctadecanoyl-sn-glycerol 3-phosphate [cytosol] => ADP [cytosol] + H+ [cytosol] + Phosphate [cytosol] + 1,2-dioctadecanoyl-sn-glycerol 3-phosphate [periplasm]
   Genes: WP_073549976.1 or WP_073551709.1 or WP_084544292.1

67. Phenylacetic acid transport via sodium symport MSF
   Sodium [periplasm] + Phenylacetic acid [periplasm] <=> Sodium [cytosol] + Phenylacetic acid [cytosol]

68. Phosphatidylethanolamine transport via ABC system (n-C12:0, periplasm)
   ATP [cytosol] + H2O [cytosol] + Phosphatidylethanolamine (didodecanoyl, n-C12:0) [cytosol] => ADP [cytosol] + H+ [cytosol] + Phosphate [cytosol] + Phosphatidylethanolamine (didodecanoyl, n-C12:0) [periplasm]
   Genes: WP_073548113.1 or WP_073549976.1 or WP_073551709.1 or WP_084544292.1

69. Phosphatidylethanolamine transport via ABC system (n-C14:0, periplasm)
   ATP [cytosol] + H2O [cytosol] + Phosphatidylethanolamine (ditetradecanoyl, n-C14:0) [cytosol] => ADP [cytosol] + H+ [cytosol] + Phosphate [cytosol] + Phosphatidylethanolamine (ditetradecanoyl, n-C14:0) [periplasm]
   Genes: WP_073549976.1 or WP_073551709.1 or WP_084544292.1

70. Phosphatidylethanolamine transport via ABC system (n-C14:1, periplasm)
   ATP [cytosol] + H2O [cytosol] + Phosphatidylethanolamine (ditetradec-7-enoyl, n-C14:1) [cytosol] => ADP [cytosol] + H+ [cytosol] + Phosphate [cytosol] + Phosphatidylethanolamine (ditetradec-7-enoyl, n-C14:1) [periplasm]
   Genes: WP_073549976.1 or WP_073551709.1 or WP_084544292.1

71. Phosphatidylethanolamine transport via ABC system (n-C16:0, periplasm)
   ATP [cytosol] + H2O [cytosol] + Phosphatidylethanolamine (dihexadecanoyl, n-C16:0) [cytosol] => ADP [cytosol] + H+ [cytosol] + Phosphate [cytosol] + Phosphatidylethanolamine (dihexadecanoyl, n-C16:0) [periplasm]
   Genes: WP_073548113.1 or WP_073549976.1 or WP_073551709.1 or WP_084544292.1

72. Phosphatidylethanolamine transport via ABC system (n-C16:1, periplasm)
   ATP [cytosol] + H2O [cytosol] + Phosphatidylethanolamine (dihexadec-9enoyl, n-C16:1) [cytosol] => ADP [cytosol] + H+ [cytosol] + Phosphate [cytosol] + Phosphatidylethanolamine (dihexadec-9enoyl, n-C16:1) [periplasm]
   Genes: WP_073548113.1 or WP_073549976.1 or WP_073551709.1 or WP_084544292.1

73. Phosphatidylethanolamine transport via ABC system (n-C18:0, periplasm)
   ATP [cytosol] + H2O [cytosol] + Phosphatidylethanolamine (dioctadecanoyl, n-C18:0) [cytosol] => ADP [cytosol] + H+ [cytosol] + Phosphate [cytosol] + Phosphatidylethanolamine (dioctadecanoyl, n-C18:0) [periplasm]
   Genes: WP_073548113.1 or WP_073549976.1 or WP_073551709.1 or WP_084544292.1

74. Phosphatidylethanolamine transport via ABC system (n-C18:1, periplasm)
   ATP [cytosol] + H2O [cytosol] + Phosphatidylethanolamine (dioctadec-11-enoyl, n-C18:1) [cytosol] => ADP [cytosol] + H+ [cytosol] + Phosphate [cytosol] + Phosphatidylethanolamine (dioctadec-11-enoyl, n-C18:1) [periplasm]
   Genes: WP_073548113.1 or WP_073549976.1 or WP_073551709.1 or WP_084544292.1

75. Phosphatidylglycerol transport via ABC system (n-C12:0, periplasm)
   ATP [cytosol] + H2O [cytosol] + Phosphatidylglycerol (didodecanoyl, n-C12:0) [cytosol] => ADP [cytosol] + H+ [cytosol] + Phosphate [cytosol] + Phosphatidylglycerol (didodecanoyl, n-C12:0) [periplasm]
   Genes: WP_073549976.1 or WP_073551709.1 or WP_084544292.1

76. Phosphatidylglycerol transport via ABC system (n-C14:0, periplasm)
   ATP [cytosol] + H2O [cytosol] + Phosphatidylglycerol (ditetradecanoyl, n-C14:0) [cytosol] => ADP [cytosol] + H+ [cytosol] + Phosphate [cytosol] + Phosphatidylglycerol (ditetradecanoyl, n-C14:0) [periplasm]
   Genes: WP_073549976.1 or WP_073551709.1 or WP_084544292.1

77. Phosphatidylglycerol transport via ABC system (n-C14:1, periplasm)
   ATP [cytosol] + H2O [cytosol] + Phosphatidylglycerol (ditetradec-7-enoyl, n-C14:1) [cytosol] => ADP [cytosol] + H+ [cytosol] + Phosphate [cytosol] + Phosphatidylglycerol (ditetradec-7-enoyl, n-C14:1) [periplasm]
   Genes: WP_073549976.1 or WP_073551709.1 or WP_084544292.1

78. Phosphatidylglycerol transport via ABC system (n-C16:0, periplasm)
   ATP [cytosol] + H2O [cytosol] + Phosphatidylglycerol (dihexadecanoyl, n-C16:0) [cytosol] => ADP [cytosol] + H+ [cytosol] + Phosphate [cytosol] + Phosphatidylglycerol (dihexadecanoyl, n-C16:0) [periplasm]
   Genes: WP_073549976.1 or WP_073551709.1 or WP_084544292.1

79. Phosphatidylglycerol transport via ABC system (n-C16:1, periplasm)
   ATP [cytosol] + H2O [cytosol] + Phosphatidylglycerol (dihexadec-9-enoyl, n-C16:1) [cytosol] => ADP [cytosol] + H+ [cytosol] + Phosphate [cytosol] + Phosphatidylglycerol (dihexadec-9-enoyl, n-C16:1) [periplasm]
   Genes: WP_073549976.1 or WP_073551709.1 or WP_084544292.1

80. Phosphatidylglycerol transport via ABC system (n-C18:0, periplasm)
   ATP [cytosol] + H2O [cytosol] + Phosphatidylglycerol (dioctadecanoyl, n-C18:0) [cytosol] => ADP [cytosol] + H+ [cytosol] + Phosphate [cytosol] + Phosphatidylglycerol (dioctadecanoyl, n-C18:0) [periplasm]
   Genes: WP_073549976.1 or WP_073551709.1 or WP_084544292.1

81. Phosphatidylglycerol transport via ABC system (n-C18:1, periplasm)
   ATP [cytosol] + H2O [cytosol] + Phosphatidylglycerol (dioctadec-11-enoyl, n-C18:1) [cytosol] => ADP [cytosol] + H+ [cytosol] + Phosphate [cytosol] + Phosphatidylglycerol (dioctadec-11-enoyl, n-C18:1) [periplasm]
   Genes: WP_073549976.1 or WP_073551709.1 or WP_084544292.1

82. Phosphatidylglycerophosphate transport via ABC system (n-C16:0, periplasm)
   ATP [cytosol] + H2O [cytosol] + Phosphatidylglycerophosphate (dihexadecanoyl, n-C16:0) [cytosol] => ADP [cytosol] + H+ [cytosol] + Phosphate [cytosol] + Phosphatidylglycerophosphate (dihexadecanoyl, n-C16:0) [periplasm]
   Genes: WP_073548113.1 or WP_073549976.1 or WP_073551709.1 or WP_084544292.1

83. Phosphatidylglycerophosphate transport via ABC system (n-C16:1, periplasm)
   ATP [cytosol] + H2O [cytosol] + Phosphatidylglycerophosphate (dihexadec-9-enoyl, n-C16:1) [cytosol] => ADP [cytosol] + H+ [cytosol] + Phosphate [cytosol] + Phosphatidylglycerophosphate (dihexadec-9-enoyl, n-C16:1) [periplasm]
   Genes: WP_073548113.1 or WP_073549976.1 or WP_073551709.1 or WP_084544292.1

84. Phosphatidylglycerophosphate transport via ABC system (n-C18:0, periplasm)
   ATP [cytosol] + H2O [cytosol] + Phosphatidylglycerophosphate (dioctadecanoyl, n-C18:0) [cytosol] => ADP [cytosol] + H+ [cytosol] + Phosphate [cytosol] + Phosphatidylglycerophosphate (dioctadecanoyl, n-C18:0) [periplasm]
   Genes: WP_073548113.1 or WP_073549976.1 or WP_073551709.1 or WP_084544292.1

85. Phosphatidylglycerophosphate transport via ABC system (n-C18:1, periplasm)
   ATP [cytosol] + H2O [cytosol] + Phosphatidylglycerophosphate (dioctadec-11-enoyl, n-C18:1) [cytosol] => ADP [cytosol] + H+ [cytosol] + Phosphate [cytosol] + Phosphatidylglycerophosphate (dioctadec-11-enoyl, n-C18:1) [periplasm]
   Genes: WP_073548113.1 or WP_073549976.1 or WP_073551709.1 or WP_084544292.1

86. L-phenylalanine reversible transport via proton symport (periplasm)
   H+ [periplasm] + L-Phenylalanine [periplasm] <=> H+ [cytosol] + L-Phenylalanine [cytosol]
   Genes: WP_073550491.1

87. L-proline transport via ABC system (periplasm)
   ATP [cytosol] + H2O [cytosol] + L-Proline [periplasm] => ADP [cytosol] + H+ [cytosol] + Phosphate [cytosol] + L-Proline [cytosol]
   Genes: WP_073547824.1 and WP_073550476.1 and WP_073550690.1 and WP_073550691.1 and WP_073551475.1

88. L-proline reversible transport via proton symport (periplasm)
   H+ [periplasm] + L-Proline [periplasm] <=> H+ [cytosol] + L-Proline [cytosol]

89. L-Prolinylglycine (Pro-Gly) transport via ABC system (periplasm)
   ATP [cytosol] + H2O [cytosol] + L-Prolinylglycine [periplasm] => ADP [cytosol] + H+ [cytosol] + Phosphate [cytosol] + L-Prolinylglycine [cytosol]
   Genes: WP_073547936.1 and WP_073548061.1 and WP_073548062.1 and WP_073550404.1 and WP_073550405.1

90. Putrescine transport via ABC system (periplasm), EC 3.6.3.31
   ATP [cytosol] + H2O [cytosol] + Putrescine [periplasm] => ADP [cytosol] + H+ [cytosol] + Phosphate [cytosol] + Putrescine [cytosol]
   Genes: WP_073549954.1

91. Pyruvate reversible transport via proton symport (periplasm)
   H+ [periplasm] + Pyruvate [periplasm] <=> H+ [cytosol] + Pyruvate [cytosol]
   Genes: WP_073551426.1

92. Pyruvate transport via sodium symport
   Sodium [periplasm] + Pyruvate [periplasm] => Sodium [cytosol] + Pyruvate [cytosol]
   Genes: WP_073551426.1

93. D-ribose transport via ABC system (periplasm), EC 3.6.3.17
   ATP [cytosol] + H2O [cytosol] + D-Ribose [periplasm] => ADP [cytosol] + H+ [cytosol] + Phosphate [cytosol] + D-Ribose [cytosol]
   Genes: WP_073548318.1

94. Salmochelin S4 transport via ABC system periplasm
   ATP [cytosol] + H2O [cytosol] + Salmochelin-S4 [cytosol] => ADP [cytosol] + H+ [cytosol] + Phosphate [cytosol] + Salmochelin-S4 [periplasm]
   Genes: WP_073549419.1

95. L-serine reversible transport via proton symport (periplasm)
   H+ [periplasm] + L-Serine [periplasm] <=> H+ [cytosol] + L-Serine [cytosol]

96. Urea transport via facilitate diffusion (periplasm)
   Urea [periplasm] <=> Urea [cytosol]

97. Xanthine transport in via proton symport (periplasm)
   H+ [periplasm] + Xanthine [periplasm] => H+ [cytosol] + Xanthine [cytosol]
   Genes: WP_073548131.1

98. L-arginine transport via ABC system (periplasm), EC 3.6.3.21
   ATP [cytosol] + H2O [cytosol] + L-Arginine [periplasm] => ADP [cytosol] + L-Arginine [cytosol] + H+ [cytosol] + Phosphate [cytosol]
   Genes: WP_073548737.1 and WP_073548738.1

99. L-arginine transport out via proton antiport (cytoplasm to periplasm)
   L-Arginine [cytosol] + H+ [periplasm] => H+ [cytosol] + L-Arginine [periplasm]

100. Indole transport via proton symport, irreversible (periplasm)
   H+ [cytosol] + Indole [cytosol] => H+ [periplasm] + Indole [periplasm]
   Genes: WP_073549166.1 or WP_084544243.1 or (WP_073548421.1 and WP_073548422.1) or (WP_073548422.1 and WP_084544243.1) or (WP_073548421.1 and WP_073548422.1 and WP_073549670.1)

101. Indole transport via proton symport, reversible (periplasm)
   H+ [periplasm] + Indole [periplasm] <=> H+ [cytosol] + Indole [cytosol]